Organism: Actinacidiphila reveromycinica. Proteins placed by automatic annotation (unreviewed entries).

Member: 5-amino-6-(D-ribitylamino)uracil--L-tyrosine 4-hydroxyphenyl transferase (EC 2.5.1.147); 7,8-didemethyl-8-hydroxy-5-deazariboflavin synthase (EC 4.3.1.32). Genes: RVR_9061 (A0A7U3UZ94)
  5-amino-6-(D-ribitylamino)uracil + L-tyrosine + S-adenosyl-L-methionine = 5-amino-5-(4-hydroxybenzyl)-6-(D-ribitylimino)-5,6-dihydrouracil + 2-iminoacetate + 5'-deoxyadenosine + L-methionine + H(+) [RHEA:55200]
  5-amino-5-(4-hydroxybenzyl)-6-(D-ribitylimino)-5,6-dihydrouracil + S-adenosyl-L-methionine = 7,8-didemethyl-8-hydroxy-5-deazariboflavin + 5'-deoxyadenosine + L-methionine + NH4(+) + H(+) [RHEA:55204]

Pathway: coenzyme F0 biosynthesis (cofactor biosynthesis) in Actinacidiphila reveromycinica.
